Organism: Aliidongia dinghuensis. Proteins placed by automatic annotation (unreviewed entries).

Member: phosphatidylglycerol--prolipoprotein diacylglyceryl transferase (EC 2.5.1.145). Genes: lgt (GCM10011611_12060, A0A8J2YS01)
  L-cysteinyl-[prolipoprotein] + a 1,2-diacyl-sn-glycero-3-phospho-(1'-sn-glycerol) = an S-1,2-diacyl-sn-glyceryl-L-cysteinyl-[prolipoprotein] + sn-glycerol 1-phosphate + H(+) [RHEA:56712]

Pathway: lipoprotein biosynthesis (diacylglyceryl transfer) (protein modification) in Aliidongia dinghuensis.
